A KEGG organism pathway
Organism: Moschus berezovskii (Chinese forest musk deer) (Eukaryotes > Animals > Mammals > Artiodactyla)
Projected from a reference pathway through KEGG orthologs, so not all of it need apply to this organism.

## Interactions and regulation (reference wiring, genes placed by orthology)
Key: -> activation, -| inhibition, => induced expression, =| repressed expression, --- binding, -+- dissociation, ..> indirect effect, -/- lost interaction, ... state change.
SRC -> 129540978 [FCGR2A] (phosphorylation)
129540978 [FCGR2A] -> RAC1/129539810 [RAC1]/129554914 [RAC1] (indirect effect)
RAC1/129539810 [RAC1]/129554914 [RAC1] -> the complex of WASF1/WASF2/WASF3 + ABI1 + NCKAP1L/NCKAP1 + CYFIP1/CYFIP2 + BRK1
CYTH4 group (CYTH4, CYTH1, CYTH3, CYTH2) -> ARF6
ARF6 -> ARF1/129538298 [ARF1_2]/129544519 [ARF1_2]
ARF1/129538298 [ARF1_2]/129544519 [ARF1_2] -> the complex of WASF1/WASF2/WASF3 + ABI1 + NCKAP1L/NCKAP1 + CYFIP1/CYFIP2 + BRK1
ARHGEF1 -> RHOA/129539448 [RHOA]; CDC42
CDC42 -> ACTG1/ACTB (indirect effect)
RHOA/129539448 [RHOA] -> ACTG1/ACTB (indirect effect)
WASF1/WASF2/WASF3 -> ACTR2 group (ACTR2, ACTR3, ACTR3B, ARPC5L, ARPC5, ARPC4, ARPC3, ARPC1B, ARPC1A, ARPC2, 129555368 [ACTR3], 129558855 [ARPC4], 129542356 [ARPC1A_B])
ACTR2 group -> ACTG1/ACTB
MYO1A group (MYO1A, MYO1B, MYO1D, MYO1C, MYO1H, MYO1G, MYO1F, MYO1E, MYO5B, MYO5A, MYO5C, MYO6, MYO10, MYH9, MYH10, MYH11, MYH14) --- ACTG1/ACTB
RAC1/129539810 [RAC1]/129554914 [RAC1] -> WASF2
WASF2 -> ACTR2 group
F2 -> LPAR1 group (LPAR1, LPAR2, LPAR4, LPAR5, F2R)
LPAR1 group -> GNA12/GNA13
GNA12/GNA13 -> ARHGEF1/ARHGEF11/ARHGEF12
ARHGEF1/ARHGEF11/ARHGEF12 -> RHOA/129539448 [RHOA]
RHOA/129539448 [RHOA] -> ROCK1/ROCK2
1-Acyl-sn-glycerol 3-phosphate -> LPAR1 group
NHERF1 -> EZR
EZR -> RHOA/129539448 [RHOA] (indirect effect)
TUBA8 group (TUBA8, TUBAL3, 129536741 [TUBA], 129536760 [TUBA], 129536761 [TUBA], 129536762 [TUBA], 129537982 [TUBA], 129538092 [TUBA]) -| ARHGEF2
ARHGEF2 -> RHOA/129539448 [RHOA]
CDC42 -> WASL
WASL -> ACTR2 group
TUBB4B group (TUBB4B, TUBB, TUBB2A, TUBB3, TUBB6, TUBB4A, TUBB1, 129543045 [TUBB], 129543421 [TUBB], 129558972 [TUBB]) -| ARHGEF2
IL1B -> IL1R1
IL1R1 -> the complex of MYD88 + TIRAP
PTPN6/PTPN11/129551400 [PTPN11] -| TRAF6
TRAF6 -> the complex of TAB1/TAB2/TAB3 + MAP3K7
the complex of TAB1/TAB2/TAB3 + MAP3K7 -> the complex of IKBKB + CHUK + IKBKG (phosphorylation)
the complex of TAB1/TAB2/TAB3 + MAP3K7 -> MAPK1/MAPK3; MAPK8/MAPK9/MAPK10; MAPK12 group (MAPK12, MAPK11, MAPK13, MAPK14, 129545108 [P38]) (indirect effect)
the complex of IKBKB + CHUK + IKBKG phosphorylates NFKBIA/NFKBIB
NFKBIA/NFKBIB -+- the complex of RELA + NFKB1
the complex of RELA + NFKB1 => TNF; IL1B; CXCL8
MAPK8/MAPK9/MAPK10 -> FOS/JUN (phosphorylation)
FOS/JUN => TNF; IL1B; CXCL8
MAPK1/MAPK3 -> FOS/JUN (phosphorylation)
MAPK12 group -> FOS/JUN (phosphorylation)
NCK1/NCK2/129556622 [NCK2] -> WIPF1/WIPF2/WIPF3
WIPF1/WIPF2/WIPF3 -> WASL
Lipopolysaccharide -> TLR4
TLR4 -> the complex of MYD88 + TIRAP
TLR5 -> MYD88
MYD88 -> IRAK1/IRAK4
IRAK1/IRAK4 -> TRAF6
RPS3/129547636 [RP-S3e] -> RELA
TNF -> TNFRSF1A
TNFRSF1A -> TRADD; the complex of FADD + TRADD
TRADD -> TRAF2
TRAF2 -> RIPK1
RIPK1 -> the complex of TAB1/TAB2/TAB3 + MAP3K7
the complex of FADD + TRADD -> CASP8
CASP8 -> CASP3; CASP7
GAPDH/129550004 [GAPDH] -> TRAF2
TNFSF10 -> 129556896 [TNFRSF10A_B]
129556896 [TNFRSF10A_B] -> FADD
FADD -> CASP8
FASLG -> FAS
FAS -> FADD
TMBIM6 -| BAK1; BAX
BAX -> CYCS/129536239 [CYC]/129538389 [CYC] (indirect effect)
CYCS/129536239 [CYC]/129538389 [CYC] -> CASP9
CASP9 -> CASP3; CASP7
BAK1 -> CYCS/129536239 [CYC]/129538389 [CYC] (indirect effect)
ABCF2 -| CASP9 (indirect effect)
NLRP3 -> the complex of 129545563 [PYCARD] + 129554236 [CASP1]
Lipopolysaccharide -> 129554237 [CASP4]
129554237 [CASP4] -> 129554236 [CASP1]
129554236 [CASP1] -> IL18; IL1B

## Genes
GAPDH (129535686): glyceraldehyde-3-phosphate dehydrogenase [K00134; EC 1.2.1.12]
129550004: glyceraldehyde-3-phosphate dehydrogenase-like [K00134; EC 1.2.1.12]
F2 (129554803): prothrombin isoform X1 [K01313; EC 3.4.21.5]
129554236: caspase-1-like isoform X1 [K01370; EC 3.4.22.36]
BAX (129546572): apoptosis regulator BAX isoform X1 [K02159]
CASP3 (129549305): caspase-3 [K02187; EC 3.4.22.56]
FADD (129548659): FAS-associated death domain protein [K02373]
NFKB1 (129562101): nuclear factor NF-kappa-B p105 subunit isoform X1 [K02580]
NFKBIB (129546849): NF-kappa-B inhibitor beta isoform X1 [K02581]
RIPK1 (129543713): receptor-interacting serine/threonine-protein kinase 1 [K02861; EC 2.7.11.1]
129547636: small subunit ribosomal protein S3e [K02985]
RPS3 (129554679): small subunit ribosomal protein S3e [K02985]
TNF (129543262): tumor necrosis factor isoform X1 [K03156]
TNFRSF1A (129535684): tumor necrosis factor receptor superfamily member 1A [K03158]
TRADD (129547027): tumor necrosis factor receptor type 1-associated DEATH domain protein [K03171]
TRAF2 (129539173): TNF receptor-associated factor 2 isoform X1 [K03173; EC 2.3.2.27]
TRAF6 (129554762): TNF receptor-associated factor 6 [K03175; EC 2.3.2.27]
F2R (129563109): proteinase-activated receptor 1 [K03914]
LPAR4 (129534915): lysophosphatidic acid receptor 4 [K04275]
LPAR1 (129557044): lysophosphatidic acid receptor 1 [K04289]
LPAR2 (129559073): lysophosphatidic acid receptor 2 [K04291]
GNA12 (129545783): guanine nucleotide-binding protein subunit alpha-12 isoform X1 [K04346]
MAPK1 (129542485): mitogen-activated protein kinase 1 [K04371; EC 2.7.11.24]
MAPK3 (129545501): mitogen-activated protein kinase 3 [K04371; EC 2.7.11.24]
FOS (129563123): protein c-Fos [K04379]
IL1R1 (129539363): interleukin-1 receptor type 1 isoform X1 [K04386]
FASLG (129551094): tumor necrosis factor ligand superfamily member 6 [K04389]
FAS (129555563): tumor necrosis factor receptor superfamily member 6 [K04390]
129539810: ras-related C3 botulinum toxin substrate 1-like [K04392]
RAC1 (129545763): ras-related C3 botulinum toxin substrate 1 isoform X1 [K04392]
129554914: ras-related C3 botulinum toxin substrate 1-like [K04392]
CDC42 (129544365): cell division control protein 42 homolog [K04393]
129554237: caspase-13 isoform X1 [K04394; EC 3.4.22.57, 3.4.22.64]
CASP7 (129555337): caspase-7 [K04397; EC 3.4.22.60]
CASP8 (129538041): caspase-8 [K04398; EC 3.4.22.61]
CASP9 (129551377): caspase-9 [K04399; EC 3.4.22.62]
TAB1 (129535825): TGF-beta-activated kinase 1 and MAP3K7-binding protein 1 [K04403]
TAB2 (129560692): TGF-beta-activated kinase 1 and MAP3K7-binding protein 2 [K04404]
PAK1 (129549029): serine/threonine-protein kinase PAK 1 [K04409; EC 2.7.11.1]
PAK2 (129542500): serine/threonine-protein kinase PAK 2 [K04410; EC 2.7.11.1]
MAP3K7 (129560795): mitogen-activated protein kinase kinase kinase 7 [K04427; EC 2.7.11.25]
MAPK8 (129555633): mitogen-activated protein kinase 8 isoform X1 [K04440; EC 2.7.11.24]
MAPK9 (129559467): mitogen-activated protein kinase 9 isoform X1 [K04440; EC 2.7.11.24]
MAPK10 (129561625): mitogen-activated protein kinase 10 [K04440; EC 2.7.11.24]
MAPK12 (129537071): mitogen-activated protein kinase 12 isoform X1 [K04441; EC 2.7.11.24]
MAPK11 (129537073): mitogen-activated protein kinase 11 isoform X1 [K04441; EC 2.7.11.24]
MAPK13 (129543604): mitogen-activated protein kinase 13 [K04441; EC 2.7.11.24]
MAPK14 (129543888): mitogen-activated protein kinase 14 isoform X1 [K04441; EC 2.7.11.24]
129545108: mitogen-activated protein kinase 14-like [K04441; EC 2.7.11.24]
JUN (129540610): transcription factor Jun [K04448]
CHUK (129555451): inhibitor of nuclear factor kappa-B kinase subunit alpha isoform X1 [K04467; EC 2.7.11.10]
129539448: transforming protein RhoA-like [K04513]
RHOA (129547838): transforming protein RhoA [K04513]
ROCK1 (129549745): rho-associated protein kinase 1 isoform X1 [K04514; EC 2.7.11.39]
IL1B (129539906): interleukin-1 beta [K04519]
GNA13 (129544787): guanine nucleotide-binding protein subunit alpha-13 [K04639]
TNFSF10 (129545548): tumor necrosis factor ligand superfamily member 10 [K04721]
129556896: tumor necrosis factor receptor superfamily member 10B-like isoform X1 [K04722]
MYD88 (129548144): myeloid differentiation primary response protein MyD88 [K04729]
IRAK1 (129564634): interleukin-1 receptor-associated kinase 1 isoform X1 [K04730; EC 2.7.11.1]
IRAK4 (129536594): interleukin-1 receptor-associated kinase 4 isoform X1 [K04733; EC 2.7.11.1]
NFKBIA (129550521): NF-kappa-B inhibitor alpha [K04734]
RELA (129548767): transcription factor p65 [K04735]
TIRAP (129548945): toll/interleukin-1 receptor domain-containing adapter protein isoform X1 [K05403]
IL18 (129554333): interleukin-18 isoform X1 [K05482]
BAIAP2 (129544628): brain-specific angiogenesis inhibitor 1-associated protein 2 isoform X1 [K05627]
ACTG1 (129544620): actin, cytoplasmic 2 [K05692]
ACTB (129545772): actin, cytoplasmic 1 [K05692]
PTPN6 (129536849): tyrosine-protein phosphatase non-receptor type 6 isoform X1 [K05697; EC 3.1.3.48]
TJP1 (129550382): tight junction protein ZO-1 isoform X1 [K05701]
FYN (129561305): tyrosine-protein kinase Fyn isoform X1 [K05703; EC 2.7.10.2]
SRC (129563285): proto-oncogene tyrosine-protein kinase Src [K05704; EC 2.7.10.2]
ITGB1 (129557511): integrin beta-1 isoform X1 [K05719]
PAK3 (129535252): serine/threonine-protein kinase PAK 3 isoform X1 [K05733; EC 2.7.11.1]
WASF2 (129537532): actin-binding protein WASF2 isoform X1 [K05748]
CYFIP1 (129538410): LOW QUALITY PROTEIN: cytoplasmic FMR1-interacting protein 1 [K05749]
CYFIP2 (129558712): cytoplasmic FMR1-interacting protein 2 [K05749]
NCKAP1L (129536662): nck-associated protein 1-like [K05750]
NCKAP1 (129538643): nck-associated protein 1 [K05750]
BRK1 (129548073): protein BRICK1 [K05752]
WASF1 (129561219): actin-binding protein WASF1 [K05753]
ARPC5L (129539125): actin-related protein 2/3 complex subunit 5-like protein isoform X1 [K05754]
ARPC5 (129551300): actin-related protein 2/3 complex subunit 5 [K05754]
ARPC4 (129548062): actin-related protein 2/3 complex subunit 4 isoform X1 [K05755]
129558855: actin-related protein 2/3 complex subunit 4-like [K05755]
ARPC3 (129542567): actin-related protein 2/3 complex subunit 3 [K05756]
129542356: LOW QUALITY PROTEIN: actin-related protein 2/3 complex subunit 1A-like [K05757]
ARPC1B (129545724): actin-related protein 2/3 complex subunit 1B isoform X1 [K05757]
ARPC1A (129545729): actin-related protein 2/3 complex subunit 1A [K05757]
ARPC2 (129537783): actin-related protein 2/3 complex subunit 2 [K05758]
WASF3 (129556373): actin-binding protein WASF3 isoform X1 [K06083]
CLDN19 (129541676): claudin-19 [K06087]
CLDN7 (129542666): claudin-7 [K06087]
CLDN5 (129542744): claudin-5 [K06087]
CLDN1 (129544460): claudin-1 [K06087]
CLDN9 (129545072): claudin-9 [K06087]
CLDN6 (129545073): claudin-6 [K06087]
CLDN3 (129545132): claudin-3 [K06087]
CLDN4 (129545619): claudin-4 [K06087]
CLDN15 (129545656): claudin-15 isoform X1 [K06087]
CLDN18 (129547313): claudin-18 isoform X1 [K06087]
CLDN14 (129549108): claudin-14 [K06087]
CLDN22 (129549215): claudin-22 [K06087]
129549216: putative claudin-24 [K06087]
CLDN23 (129549360): claudin-23 [K06087]
CLDN17 (129550223): claudin-17 [K06087]
CLDN16 (129550698): claudin-16 [K06087]
CLDN12 (129552202): claudin-12 [K06087]
CLDN8 (129552775): claudin-8 [K06087]
CLDN25 (129554345): putative claudin-25 [K06087]
CLDN10 (129556457): claudin-10 [K06087]
CLDN34 (129557973): claudin-34 [K06087]
CLDN20 (129561315): claudin-20 [K06087]
CLDN2 (129564289): claudin-2 [K06087]
OCLN (129553192): occludin [K06088]
CTTN (129548657): src substrate cortactin isoform X1 [K06106]
HCLS1 (129563196): hematopoietic lineage cell-specific protein isoform X1 [K06106]
ABCF2 (129552793): ATP-binding cassette, subfamily F, member 2 [K06185]
129540978: low affinity immunoglobulin gamma Fc region receptor II-like isoform X1 [K06472]
ABL1 (129539895): tyrosine-protein kinase ABL1 isoform X1 [K06619; EC 2.7.10.2]
IKBKB (129549430): inhibitor of nuclear factor kappa-B kinase subunit beta [K07209; EC 2.7.11.10]
IKBKG (129564146): NF-kappa-B essential modulator isoform X1 [K07210]
PTPN11 (129542192): tyrosine-protein phosphatase non-receptor type 11 isoform X1 [K07293; EC 3.1.3.48]
129551400: tyrosine-protein phosphatase non-receptor type 11-like [K07293; EC 3.1.3.48]
NCK1 (129547331): cytoplasmic protein NCK1 isoform X1 [K07365]
TUBA8 (129536409): tubulin alpha-8 chain [K07374]
129536741: LOW QUALITY PROTEIN: tubulin alpha-1B chain-like [K07374]
129536760: tubulin alpha-1A chain isoform X1 [K07374]
129536761: tubulin alpha-1C chain isoform X1 [K07374]
129536762: tubulin alpha-1C chain-like isoform X1 [K07374]
129537982: tubulin alpha-4A chain [K07374]
129538092: tubulin alpha-1D chain isoform X1 [K07374]
TUBAL3 (129554739): tubulin alpha chain-like 3 [K07374]
TUBB4B (129539645): tubulin beta-4B chain [K07375]
129543045: tubulin beta-4B chain-like [K07375]
TUBB (129543147): tubulin beta chain [K07375]
129543421: tubulin beta-2B chain [K07375]
TUBB2A (129543715): tubulin beta-2A chain [K07375]
TUBB3 (129547355): uncharacterized protein LOC129547355 [K07375]
TUBB6 (129549800): tubulin beta-6 chain [K07375]
129558972: tubulin beta chain-like [K07375]
TUBB4A (129559232): tubulin beta-4A chain [K07375]
TUBB1 (129561483): tubulin beta-1 chain [K07375]
ARHGEF12 (129554443): rho guanine nucleotide exchange factor 12 isoform X1 [K07532]
RAB1A (129539944): ras-related protein Rab-1A [K07874]
129538298: ADP-ribosylation factor 2-like [K07937]
129544519: ADP-ribosylation factor 2 [K07937]
ARF1 (129558048): ADP-ribosylation factor 1 [K07937]
ARF6 (129562494): ADP-ribosylation factor 6 [K07941]
EZR (129560859): ezrin [K08007]
LPAR5 (129535685): lysophosphatidic acid receptor 5 [K08390]
129536239: cytochrome c [K08738]
129538389: cytochrome c [K08738]
CYCS (129552526): cytochrome c [K08738]
CXCL8 (129562064): interleukin-8 [K10030]
TLR4 (129557207): toll-like receptor 4 [K10160]
TLR5 (129551657): toll-like receptor 5 [K10168]
MYH9 (129537111): myosin-9 [K10352]
MYH10 (129543537): myosin-10 [K10352]
MYH11 (129545401): myosin-11 isoform X1 [K10352]
MYH14 (129546429): myosin-14 isoform X1 [K10352]
MYO1A (129536451): unconventional myosin-Ia [K10356]
MYO1B (129538495): unconventional myosin-Ib [K10356]
MYO1D (129540053): unconventional myosin-Id [K10356]
MYO1C (129541289): unconventional myosin-Ic isoform X1 [K10356]
MYO1H (129542317): unconventional myosin-Ih [K10356]
MYO1G (129552554): unconventional myosin-Ig [K10356]
MYO1F (129558642): unconventional myosin-If isoform X1 [K10356]
MYO1E (129563328): unconventional myosin-Ie [K10356]
MYO5B (129549843): unconventional myosin-Vb [K10357]
MYO5A (129562461): unconventional myosin-Va isoform X1 [K10357]
MYO5C (129563324): unconventional myosin-Vc [K10357]
MYO6 (129561309): unconventional myosin-VI isoform X1 [K10358]
129543669: LOW QUALITY PROTEIN: nucleolin-like [K11294]
ARHGEF1 (129546759): rho guanine nucleotide exchange factor 1 isoform X1 [K12330]
ARHGEF11 (129541771): rho guanine nucleotide exchange factor 11 isoform X1 [K12331]
MYO10 (129553352): unconventional myosin-X [K12559]
ARHGEF2 (129540524): rho guanine nucleotide exchange factor 2 isoform X1 [K12791]
TAB3 (129564156): TGF-beta-activated kinase 1 and MAP3K7-binding protein 3 isoform X1 [K12793]
129545563: apoptosis-associated speck-like protein containing a CARD [K12799]
NLRP3 (129559046): NACHT, LRR and PYD domains-containing protein 3 [K12800]
NAIP (129553195): LOW QUALITY PROTEIN: baculoviral IAP repeat-containing protein 1 [K12807]
NHERF1 (129544748): Na(+)/H(+) exchange regulatory cofactor NHE-RF1 [K13365]
SEC24C (129555702): protein transport protein Sec24C isoform X1 [K14007]
SEC24A (129559500): protein transport protein Sec24A isoform X1 [K14007]
SEC24B (129561926): protein transport protein Sec24B isoform X1 [K14007]
SEC24D (129561979): protein transport protein Sec24D isoform X1 [K14007]
BAK1 (129543626): bcl-2 homologous antagonist/killer isoform X1 [K14021]
ACTR2 (129539256): actin-related protein 2 [K17260]
ROCK2 (129539650): rho-associated protein kinase 2 isoform X1 [K17388; EC 2.7.11.39]
CYTH4 (129536530): cytohesin-4 isoform X1 [K18441]
CYTH1 (129544659): cytohesin-1 isoform X1 [K18441]
CYTH3 (129545756): cytohesin-3 isoform X1 [K18441]
CYTH2 (129546586): cytohesin-2 isoform X1 [K18441]
ACTR3 (129537514): actin-related protein 3 [K18584]
ACTR3B (129552806): actin-related protein 3B isoform X1 [K18584]
129555368: actin-related protein 3-like [K18584]
WIPF1 (129537537): WAS/WASL-interacting protein family member 1 [K19475]
WIPF2 (129544374): WAS/WASL-interacting protein family member 2 [K19475]
WIPF3 (129552492): WAS/WASL-interacting protein family member 3 isoform X1 [K19475]
NCK2 (129539039): cytoplasmic protein NCK2 [K19862]
129556622: NCK adaptor protein 2 [K19862]
BAIAP2L1 (129545735): brain-specific angiogenesis inhibitor 1-associated protein 2-like protein 1 [K20127]
TMED10 (129562556): transmembrane emp24 domain-containing protein 10 [K20352]
TMBIM6 (129536366): Bax inhibitor 1 [K21889]
WASL (129552611): actin nucleation-promoting factor WASL [K23612]
ABI1 (129557210): abl interactor 1 [K23649]

Name of this pathway: Pathogenic Escherichia coli infection - Moschus berezovskii (Chinese forest musk deer)
KEGG pathway mbez05130
Class: Human Diseases > Infectious disease: bacterial
